Organism: Paroceanicella profunda. Proteins placed by automatic annotation (unreviewed entries).

Sub-pathway: XMP from IMP
Step 1 of 1: IMP dehydrogenase (EC 1.1.1.205). Genes: guaB (FDP22_14475, A0A5B8G1D2)
  IMP + NAD(+) + H2O = XMP + NADH + H(+) [RHEA:11708]

Pathway: XMP biosynthesis via de novo pathway (purine metabolism) in Paroceanicella profunda.
